# Sme2.5_06940.1_g00003.1 targets (part 3 of 7)

Organism: Solanum melongena
Source: PlantRegMap
Method: promoter scan with the factor's binding motif, no further support

Genes with the motif in their promoter, continued:
Sme2.5_01372.1_g00003.1, Sme2.5_01374.1_g00007.1, Sme2.5_01376.1_g00005.1, Sme2.5_01376.1_g00011.1, Sme2.5_01379.1_g00009.1, Sme2.5_01382.1_g00004.1, Sme2.5_01384.1_g00006.1, Sme2.5_01384.1_g00007.1, Sme2.5_01385.1_g00012.1, Sme2.5_01386.1_g00007.1, Sme2.5_01388.1_g00005.1, Sme2.5_01389.1_g00001.1, Sme2.5_01389.1_g00007.1, Sme2.5_01391.1_g00013.1, Sme2.5_01392.1_g00002.1, Sme2.5_01393.1_g00009.1, Sme2.5_01394.1_g00007.1, Sme2.5_01395.1_g00002.1, Sme2.5_01395.1_g00003.1, Sme2.5_01395.1_g00011.1, Sme2.5_01398.1_g00015.1, Sme2.5_01401.1_g00002.1, Sme2.5_01402.1_g00003.1, Sme2.5_01404.1_g00003.1, Sme2.5_01404.1_g00008.1,
Sme2.5_01406.1_g00001.1, Sme2.5_01407.1_g00006.1, Sme2.5_01408.1_g00006.1, Sme2.5_01411.1_g00004.1, Sme2.5_01411.1_g00008.1, Sme2.5_01412.1_g00003.1, Sme2.5_01412.1_g00004.1, Sme2.5_01412.1_g00015.1, Sme2.5_01416.1_g00001.1, Sme2.5_01417.1_g00004.1, Sme2.5_01418.1_g00005.1, Sme2.5_01418.1_g00009.1, Sme2.5_01419.1_g00001.1, Sme2.5_01422.1_g00005.1, Sme2.5_01422.1_g00007.1, Sme2.5_01423.1_g00003.1, Sme2.5_01423.1_g00005.1, Sme2.5_01424.1_g00006.1, Sme2.5_01424.1_g00012.1, Sme2.5_01427.1_g00007.1, Sme2.5_01427.1_g00008.1, Sme2.5_01428.1_g00005.1, Sme2.5_01431.1_g00005.1, Sme2.5_01432.1_g00006.1, Sme2.5_01433.1_g00003.1,
Sme2.5_01433.1_g00008.1, Sme2.5_01435.1_g00003.1, Sme2.5_01435.1_g00004.1, Sme2.5_01437.1_g00005.1, Sme2.5_01437.1_g00009.1, Sme2.5_01438.1_g00008.1, Sme2.5_01441.1_g00003.1, Sme2.5_01441.1_g00004.1, Sme2.5_01441.1_g00008.1, Sme2.5_01441.1_g00019.1, Sme2.5_01442.1_g00014.1, Sme2.5_01443.1_g00004.1, Sme2.5_01445.1_g00008.1, Sme2.5_01445.1_g00009.1, Sme2.5_01447.1_g00004.1, Sme2.5_01447.1_g00008.1, Sme2.5_01447.1_g00009.1, Sme2.5_01447.1_g00012.1, Sme2.5_01451.1_g00011.1, Sme2.5_01453.1_g00002.1, Sme2.5_01454.1_g00002.1, Sme2.5_01455.1_g00009.1, Sme2.5_01455.1_g00010.1, Sme2.5_01455.1_g00013.1, Sme2.5_01455.1_g00015.1,
Sme2.5_01457.1_g00008.1, Sme2.5_01459.1_g00006.1, Sme2.5_01459.1_g00007.1, Sme2.5_01462.1_g00016.1, Sme2.5_01463.1_g00002.1, Sme2.5_01463.1_g00021.1, Sme2.5_01463.1_g00022.1, Sme2.5_01463.1_g00023.1, Sme2.5_01465.1_g00006.1, Sme2.5_01471.1_g00007.1, Sme2.5_01471.1_g00009.1, Sme2.5_01472.1_g00003.1, Sme2.5_01473.1_g00008.1, Sme2.5_01474.1_g00003.1, Sme2.5_01474.1_g00004.1, Sme2.5_01474.1_g00005.1, Sme2.5_01476.1_g00003.1, Sme2.5_01476.1_g00004.1, Sme2.5_01478.1_g00005.1, Sme2.5_01479.1_g00005.1, Sme2.5_01480.1_g00015.1, Sme2.5_01482.1_g00009.1, Sme2.5_01488.1_g00008.1, Sme2.5_01489.1_g00005.1, Sme2.5_01491.1_g00002.1,
Sme2.5_01491.1_g00005.1, Sme2.5_01492.1_g00006.1, Sme2.5_01494.1_g00002.1, Sme2.5_01495.1_g00006.1, Sme2.5_01496.1_g00001.1, Sme2.5_01496.1_g00009.1, Sme2.5_01497.1_g00003.1, Sme2.5_01497.1_g00006.1, Sme2.5_01499.1_g00001.1, Sme2.5_01499.1_g00004.1, Sme2.5_01501.1_g00002.1, Sme2.5_01502.1_g00002.1, Sme2.5_01505.1_g00010.1, Sme2.5_01506.1_g00002.1, Sme2.5_01507.1_g00002.1, Sme2.5_01507.1_g00007.1, Sme2.5_01507.1_g00008.1, Sme2.5_01508.1_g00007.1, Sme2.5_01509.1_g00008.1, Sme2.5_01509.1_g00009.1, Sme2.5_01510.1_g00003.1, Sme2.5_01513.1_g00003.1, Sme2.5_01513.1_g00006.1, Sme2.5_01513.1_g00008.1, Sme2.5_01513.1_g00009.1,
Sme2.5_01513.1_g00010.1, Sme2.5_01514.1_g00012.1, Sme2.5_01515.1_g00002.1, Sme2.5_01515.1_g00004.1, Sme2.5_01515.1_g00008.1, Sme2.5_01516.1_g00008.1, Sme2.5_01517.1_g00001.1, Sme2.5_01518.1_g00014.1, Sme2.5_01519.1_g00001.1, Sme2.5_01519.1_g00004.1, Sme2.5_01520.1_g00006.1, Sme2.5_01521.1_g00001.1, Sme2.5_01521.1_g00005.1, Sme2.5_01521.1_g00010.1, Sme2.5_01521.1_g00011.1, Sme2.5_01521.1_g00024.1, Sme2.5_01523.1_g00013.1, Sme2.5_01525.1_g00004.1, Sme2.5_01525.1_g00005.1, Sme2.5_01528.1_g00002.1, Sme2.5_01530.1_g00012.1, Sme2.5_01531.1_g00008.1, Sme2.5_01533.1_g00003.1, Sme2.5_01537.1_g00001.1, Sme2.5_01537.1_g00004.1,
Sme2.5_01542.1_g00011.1, Sme2.5_01545.1_g00008.1, Sme2.5_01546.1_g00003.1, Sme2.5_01546.1_g00008.1, Sme2.5_01546.1_g00010.1, Sme2.5_01547.1_g00007.1, Sme2.5_01547.1_g00012.1, Sme2.5_01547.1_g00013.1, Sme2.5_01548.1_g00003.1, Sme2.5_01550.1_g00003.1, Sme2.5_01551.1_g00007.1, Sme2.5_01555.1_g00008.1, Sme2.5_01561.1_g00005.1, Sme2.5_01561.1_g00010.1, Sme2.5_01562.1_g00002.1, Sme2.5_01563.1_g00001.1, Sme2.5_01563.1_g00006.1, Sme2.5_01564.1_g00002.1, Sme2.5_01564.1_g00004.1, Sme2.5_01564.1_g00006.1, Sme2.5_01565.1_g00003.1, Sme2.5_01565.1_g00004.1, Sme2.5_01565.1_g00007.1, Sme2.5_01566.1_g00006.1, Sme2.5_01567.1_g00002.1,
Sme2.5_01567.1_g00006.1, Sme2.5_01569.1_g00001.1, Sme2.5_01569.1_g00007.1, Sme2.5_01569.1_g00008.1, Sme2.5_01570.1_g00007.1, Sme2.5_01570.1_g00008.1, Sme2.5_01571.1_g00006.1, Sme2.5_01572.1_g00002.1, Sme2.5_01573.1_g00010.1, Sme2.5_01573.1_g00018.1, Sme2.5_01574.1_g00012.1, Sme2.5_01579.1_g00006.1, Sme2.5_01582.1_g00001.1, Sme2.5_01582.1_g00002.1, Sme2.5_01582.1_g00003.1, Sme2.5_01582.1_g00006.1, Sme2.5_01582.1_g00009.1, Sme2.5_01583.1_g00013.1, Sme2.5_01584.1_g00011.1, Sme2.5_01585.1_g00001.1, Sme2.5_01586.1_g00002.1, Sme2.5_01586.1_g00004.1, Sme2.5_01586.1_g00008.1, Sme2.5_01588.1_g00004.1, Sme2.5_01589.1_g00002.1,
Sme2.5_01592.1_g00004.1, Sme2.5_01592.1_g00009.1, Sme2.5_01593.1_g00005.1, Sme2.5_01593.1_g00007.1, Sme2.5_01593.1_g00008.1, Sme2.5_01595.1_g00001.1, Sme2.5_01595.1_g00003.1, Sme2.5_01595.1_g00007.1, Sme2.5_01596.1_g00005.1, Sme2.5_01597.1_g00010.1, Sme2.5_01597.1_g00015.1, Sme2.5_01598.1_g00003.1, Sme2.5_01598.1_g00009.1, Sme2.5_01600.1_g00007.1, Sme2.5_01601.1_g00007.1, Sme2.5_01601.1_g00008.1, Sme2.5_01603.1_g00001.1, Sme2.5_01603.1_g00006.1, Sme2.5_01603.1_g00007.1, Sme2.5_01603.1_g00008.1, Sme2.5_01603.1_g00009.1, Sme2.5_01605.1_g00006.1, Sme2.5_01606.1_g00002.1, Sme2.5_01606.1_g00003.1, Sme2.5_01606.1_g00007.1,
Sme2.5_01607.1_g00007.1, Sme2.5_01607.1_g00008.1, Sme2.5_01610.1_g00002.1, Sme2.5_01610.1_g00003.1, Sme2.5_01610.1_g00009.1, Sme2.5_01610.1_g00012.1, Sme2.5_01611.1_g00002.1, Sme2.5_01613.1_g00001.1, Sme2.5_01614.1_g00001.1, Sme2.5_01614.1_g00004.1, Sme2.5_01614.1_g00006.1, Sme2.5_01614.1_g00007.1, Sme2.5_01616.1_g00013.1, Sme2.5_01618.1_g00007.1, Sme2.5_01618.1_g00009.1, Sme2.5_01619.1_g00008.1, Sme2.5_01621.1_g00002.1, Sme2.5_01621.1_g00011.1, Sme2.5_01622.1_g00003.1, Sme2.5_01622.1_g00006.1, Sme2.5_01622.1_g00007.1, Sme2.5_01624.1_g00002.1, Sme2.5_01625.1_g00010.1, Sme2.5_01626.1_g00003.1, Sme2.5_01627.1_g00005.1,
Sme2.5_01627.1_g00006.1, Sme2.5_01628.1_g00001.1, Sme2.5_01628.1_g00002.1, Sme2.5_01628.1_g00010.1, Sme2.5_01628.1_g00013.1, Sme2.5_01628.1_g00014.1, Sme2.5_01629.1_g00004.1, Sme2.5_01631.1_g00006.1, Sme2.5_01635.1_g00009.1, Sme2.5_01635.1_g00010.1, Sme2.5_01636.1_g00001.1, Sme2.5_01636.1_g00005.1, Sme2.5_01636.1_g00006.1, Sme2.5_01636.1_g00007.1, Sme2.5_01638.1_g00001.1, Sme2.5_01638.1_g00006.1, Sme2.5_01638.1_g00008.1, Sme2.5_01638.1_g00009.1, Sme2.5_01640.1_g00001.1, Sme2.5_01640.1_g00004.1, Sme2.5_01640.1_g00005.1, Sme2.5_01643.1_g00012.1, Sme2.5_01643.1_g00016.1, Sme2.5_01643.1_g00017.1, Sme2.5_01644.1_g00001.1,
Sme2.5_01644.1_g00003.1, Sme2.5_01644.1_g00004.1, Sme2.5_01645.1_g00005.1, Sme2.5_01645.1_g00006.1, Sme2.5_01645.1_g00013.1, Sme2.5_01648.1_g00007.1, Sme2.5_01649.1_g00004.1, Sme2.5_01649.1_g00013.1, Sme2.5_01652.1_g00001.1, Sme2.5_01655.1_g00008.1, Sme2.5_01656.1_g00015.1, Sme2.5_01657.1_g00008.1, Sme2.5_01660.1_g00015.1, Sme2.5_01662.1_g00003.1, Sme2.5_01662.1_g00008.1, Sme2.5_01663.1_g00009.1, Sme2.5_01664.1_g00006.1, Sme2.5_01670.1_g00006.1, Sme2.5_01670.1_g00011.1, Sme2.5_01672.1_g00001.1, Sme2.5_01672.1_g00002.1, Sme2.5_01674.1_g00009.1, Sme2.5_01674.1_g00013.1, Sme2.5_01675.1_g00001.1, Sme2.5_01675.1_g00002.1,
Sme2.5_01676.1_g00002.1, Sme2.5_01677.1_g00002.1, Sme2.5_01677.1_g00004.1, Sme2.5_01679.1_g00007.1, Sme2.5_01682.1_g00006.1, Sme2.5_01683.1_g00005.1, Sme2.5_01684.1_g00005.1, Sme2.5_01687.1_g00002.1, Sme2.5_01687.1_g00003.1, Sme2.5_01687.1_g00006.1, Sme2.5_01687.1_g00007.1, Sme2.5_01689.1_g00004.1, Sme2.5_01690.1_g00007.1, Sme2.5_01692.1_g00005.1, Sme2.5_01693.1_g00006.1, Sme2.5_01694.1_g00002.1, Sme2.5_01694.1_g00004.1, Sme2.5_01694.1_g00005.1, Sme2.5_01694.1_g00008.1, Sme2.5_01694.1_g00011.1, Sme2.5_01695.1_g00004.1, Sme2.5_01695.1_g00007.1, Sme2.5_01695.1_g00008.1, Sme2.5_01696.1_g00004.1, Sme2.5_01696.1_g00007.1,
Sme2.5_01697.1_g00008.1, Sme2.5_01698.1_g00002.1, Sme2.5_01698.1_g00008.1, Sme2.5_01698.1_g00009.1, Sme2.5_01698.1_g00012.1, Sme2.5_01699.1_g00007.1, Sme2.5_01699.1_g00010.1, Sme2.5_01700.1_g00001.1, Sme2.5_01701.1_g00002.1, Sme2.5_01701.1_g00003.1, Sme2.5_01701.1_g00008.1, Sme2.5_01701.1_g00009.1, Sme2.5_01702.1_g00002.1, Sme2.5_01702.1_g00009.1, Sme2.5_01702.1_g00013.1, Sme2.5_01703.1_g00002.1, Sme2.5_01703.1_g00003.1, Sme2.5_01703.1_g00006.1, Sme2.5_01704.1_g00007.1, Sme2.5_01704.1_g00008.1, Sme2.5_01705.1_g00003.1, Sme2.5_01709.1_g00006.1, Sme2.5_01710.1_g00007.1, Sme2.5_01710.1_g00008.1, Sme2.5_01710.1_g00012.1,
Sme2.5_01711.1_g00002.1, Sme2.5_01712.1_g00007.1, Sme2.5_01715.1_g00007.1, Sme2.5_01718.1_g00004.1, Sme2.5_01719.1_g00003.1, Sme2.5_01720.1_g00002.1, Sme2.5_01720.1_g00010.1, Sme2.5_01723.1_g00007.1, Sme2.5_01723.1_g00010.1, Sme2.5_01725.1_g00002.1, Sme2.5_01727.1_g00002.1, Sme2.5_01729.1_g00004.1, Sme2.5_01730.1_g00009.1, Sme2.5_01730.1_g00010.1, Sme2.5_01730.1_g00016.1, Sme2.5_01731.1_g00005.1, Sme2.5_01733.1_g00007.1, Sme2.5_01735.1_g00007.1, Sme2.5_01735.1_g00008.1, Sme2.5_01735.1_g00010.1, Sme2.5_01736.1_g00006.1, Sme2.5_01736.1_g00008.1, Sme2.5_01737.1_g00009.1, Sme2.5_01738.1_g00005.1, Sme2.5_01740.1_g00002.1,
Sme2.5_01741.1_g00002.1, Sme2.5_01741.1_g00013.1, Sme2.5_01741.1_g00015.1, Sme2.5_01741.1_g00020.1, Sme2.5_01742.1_g00004.1, Sme2.5_01745.1_g00005.1, Sme2.5_01746.1_g00002.1, Sme2.5_01746.1_g00006.1, Sme2.5_01749.1_g00007.1, Sme2.5_01750.1_g00004.1, Sme2.5_01750.1_g00006.1, Sme2.5_01753.1_g00006.1, Sme2.5_01753.1_g00009.1, Sme2.5_01754.1_g00009.1, Sme2.5_01755.1_g00005.1, Sme2.5_01755.1_g00007.1, Sme2.5_01757.1_g00011.1, Sme2.5_01758.1_g00006.1, Sme2.5_01758.1_g00007.1, Sme2.5_01759.1_g00004.1, Sme2.5_01759.1_g00006.1, Sme2.5_01759.1_g00008.1, Sme2.5_01761.1_g00005.1, Sme2.5_01762.1_g00006.1, Sme2.5_01763.1_g00007.1,
Sme2.5_01765.1_g00002.1, Sme2.5_01766.1_g00005.1, Sme2.5_01767.1_g00011.1, Sme2.5_01771.1_g00003.1, Sme2.5_01772.1_g00002.1, Sme2.5_01776.1_g00002.1, Sme2.5_01776.1_g00006.1, Sme2.5_01778.1_g00003.1, Sme2.5_01779.1_g00007.1, Sme2.5_01780.1_g00005.1, Sme2.5_01781.1_g00002.1, Sme2.5_01782.1_g00007.1, Sme2.5_01783.1_g00003.1, Sme2.5_01783.1_g00008.1, Sme2.5_01785.1_g00005.1, Sme2.5_01785.1_g00018.1, Sme2.5_01785.1_g00019.1, Sme2.5_01785.1_g00020.1, Sme2.5_01786.1_g00008.1, Sme2.5_01787.1_g00004.1, Sme2.5_01788.1_g00008.1, Sme2.5_01788.1_g00009.1, Sme2.5_01789.1_g00001.1, Sme2.5_01792.1_g00012.1, Sme2.5_01795.1_g00002.1,
Sme2.5_01795.1_g00003.1, Sme2.5_01795.1_g00004.1, Sme2.5_01795.1_g00006.1, Sme2.5_01795.1_g00007.1, Sme2.5_01796.1_g00009.1, Sme2.5_01797.1_g00003.1, Sme2.5_01797.1_g00009.1, Sme2.5_01798.1_g00003.1, Sme2.5_01798.1_g00006.1, Sme2.5_01798.1_g00007.1, Sme2.5_01798.1_g00009.1, Sme2.5_01800.1_g00007.1, Sme2.5_01800.1_g00008.1, Sme2.5_01801.1_g00004.1, Sme2.5_01801.1_g00006.1, Sme2.5_01803.1_g00008.1, Sme2.5_01805.1_g00002.1, Sme2.5_01805.1_g00006.1, Sme2.5_01806.1_g00009.1, Sme2.5_01806.1_g00010.1, Sme2.5_01807.1_g00003.1, Sme2.5_01807.1_g00004.1, Sme2.5_01807.1_g00005.1, Sme2.5_01809.1_g00008.1, Sme2.5_01810.1_g00009.1,
Sme2.5_01811.1_g00008.1, Sme2.5_01811.1_g00015.1, Sme2.5_01811.1_g00016.1, Sme2.5_01811.1_g00019.1, Sme2.5_01815.1_g00005.1, Sme2.5_01817.1_g00001.1, Sme2.5_01818.1_g00004.1, Sme2.5_01819.1_g00006.1, Sme2.5_01819.1_g00007.1, Sme2.5_01821.1_g00007.1, Sme2.5_01823.1_g00005.1, Sme2.5_01823.1_g00006.1, Sme2.5_01825.1_g00003.1, Sme2.5_01825.1_g00004.1, Sme2.5_01826.1_g00004.1, Sme2.5_01827.1_g00003.1, Sme2.5_01827.1_g00004.1, Sme2.5_01829.1_g00005.1, Sme2.5_01832.1_g00005.1, Sme2.5_01835.1_g00009.1, Sme2.5_01837.1_g00006.1, Sme2.5_01840.1_g00007.1, Sme2.5_01841.1_g00012.1, Sme2.5_01842.1_g00002.1, Sme2.5_01843.1_g00007.1,
Sme2.5_01845.1_g00004.1, Sme2.5_01847.1_g00001.1, Sme2.5_01847.1_g00005.1, Sme2.5_01847.1_g00006.1, Sme2.5_01848.1_g00005.1, Sme2.5_01848.1_g00011.1, Sme2.5_01850.1_g00002.1, Sme2.5_01850.1_g00012.1, Sme2.5_01850.1_g00013.1, Sme2.5_01852.1_g00006.1, Sme2.5_01854.1_g00007.1, Sme2.5_01855.1_g00001.1, Sme2.5_01855.1_g00004.1, Sme2.5_01855.1_g00005.1, Sme2.5_01856.1_g00006.1, Sme2.5_01857.1_g00002.1, Sme2.5_01857.1_g00005.1, Sme2.5_01858.1_g00001.1, Sme2.5_01858.1_g00002.1, Sme2.5_01859.1_g00004.1, Sme2.5_01860.1_g00003.1, Sme2.5_01860.1_g00007.1, Sme2.5_01860.1_g00008.1, Sme2.5_01861.1_g00004.1, Sme2.5_01861.1_g00012.1,
Sme2.5_01862.1_g00005.1, Sme2.5_01862.1_g00008.1, Sme2.5_01862.1_g00009.1, Sme2.5_01863.1_g00002.1, Sme2.5_01863.1_g00005.1, Sme2.5_01865.1_g00005.1, Sme2.5_01865.1_g00006.1, Sme2.5_01867.1_g00005.1, Sme2.5_01867.1_g00011.1, Sme2.5_01868.1_g00006.1, Sme2.5_01868.1_g00007.1, Sme2.5_01870.1_g00004.1, Sme2.5_01870.1_g00005.1, Sme2.5_01870.1_g00009.1, Sme2.5_01873.1_g00007.1, Sme2.5_01874.1_g00003.1, Sme2.5_01878.1_g00005.1, Sme2.5_01880.1_g00005.1, Sme2.5_01882.1_g00004.1, Sme2.5_01882.1_g00010.1, Sme2.5_01885.1_g00012.1, Sme2.5_01886.1_g00004.1, Sme2.5_01887.1_g00009.1, Sme2.5_01887.1_g00011.1, Sme2.5_01888.1_g00002.1,
Sme2.5_01889.1_g00001.1, Sme2.5_01891.1_g00001.1, Sme2.5_01894.1_g00003.1, Sme2.5_01895.1_g00007.1, Sme2.5_01895.1_g00010.1, Sme2.5_01896.1_g00003.1, Sme2.5_01896.1_g00005.1, Sme2.5_01898.1_g00009.1, Sme2.5_01898.1_g00010.1, Sme2.5_01898.1_g00011.1, Sme2.5_01901.1_g00006.1, Sme2.5_01904.1_g00001.1, Sme2.5_01905.1_g00012.1, Sme2.5_01906.1_g00002.1, Sme2.5_01906.1_g00013.1, Sme2.5_01907.1_g00008.1, Sme2.5_01907.1_g00009.1, Sme2.5_01907.1_g00012.1, Sme2.5_01907.1_g00016.1, Sme2.5_01908.1_g00010.1, Sme2.5_01908.1_g00014.1, Sme2.5_01910.1_g00002.1, Sme2.5_01912.1_g00002.1, Sme2.5_01917.1_g00005.1, Sme2.5_01918.1_g00001.1,
Sme2.5_01918.1_g00002.1, Sme2.5_01919.1_g00001.1, Sme2.5_01919.1_g00002.1, Sme2.5_01919.1_g00003.1, Sme2.5_01920.1_g00005.1, Sme2.5_01925.1_g00006.1, Sme2.5_01926.1_g00006.1, Sme2.5_01927.1_g00009.1, Sme2.5_01928.1_g00017.1, Sme2.5_01929.1_g00005.1, Sme2.5_01931.1_g00002.1, Sme2.5_01933.1_g00001.1, Sme2.5_01933.1_g00005.1, Sme2.5_01934.1_g00003.1, Sme2.5_01934.1_g00007.1, Sme2.5_01934.1_g00010.1, Sme2.5_01935.1_g00003.1, Sme2.5_01935.1_g00004.1, Sme2.5_01936.1_g00004.1, Sme2.5_01936.1_g00005.1, Sme2.5_01936.1_g00006.1, Sme2.5_01936.1_g00011.1, Sme2.5_01936.1_g00012.1, Sme2.5_01937.1_g00009.1, Sme2.5_01938.1_g00006.1,
Sme2.5_01938.1_g00007.1, Sme2.5_01939.1_g00001.1, Sme2.5_01939.1_g00003.1, Sme2.5_01941.1_g00005.1, Sme2.5_01941.1_g00006.1, Sme2.5_01942.1_g00002.1, Sme2.5_01942.1_g00004.1, Sme2.5_01943.1_g00001.1, Sme2.5_01943.1_g00003.1, Sme2.5_01943.1_g00008.1, Sme2.5_01943.1_g00010.1, Sme2.5_01943.1_g00020.1, Sme2.5_01944.1_g00004.1, Sme2.5_01945.1_g00004.1, Sme2.5_01946.1_g00006.1, Sme2.5_01950.1_g00004.1, Sme2.5_01950.1_g00016.1, Sme2.5_01955.1_g00004.1, Sme2.5_01955.1_g00006.1, Sme2.5_01957.1_g00001.1, Sme2.5_01957.1_g00003.1, Sme2.5_01957.1_g00008.1, Sme2.5_01958.1_g00006.1, Sme2.5_01961.1_g00004.1, Sme2.5_01962.1_g00002.1,
Sme2.5_01967.1_g00002.1, Sme2.5_01969.1_g00001.1, Sme2.5_01969.1_g00009.1, Sme2.5_01971.1_g00013.1, Sme2.5_01972.1_g00005.1, Sme2.5_01973.1_g00004.1, Sme2.5_01973.1_g00006.1, Sme2.5_01976.1_g00010.1, Sme2.5_01981.1_g00004.1, Sme2.5_01981.1_g00012.1, Sme2.5_01982.1_g00011.1, Sme2.5_01983.1_g00007.1, Sme2.5_01983.1_g00011.1, Sme2.5_01984.1_g00008.1, Sme2.5_01984.1_g00010.1, Sme2.5_01984.1_g00013.1, Sme2.5_01984.1_g00014.1, Sme2.5_01984.1_g00018.1, Sme2.5_01986.1_g00006.1, Sme2.5_01987.1_g00007.1, Sme2.5_01988.1_g00004.1, Sme2.5_01989.1_g00003.1, Sme2.5_01990.1_g00001.1, Sme2.5_01990.1_g00003.1, Sme2.5_01991.1_g00005.1,
Sme2.5_01994.1_g00003.1, Sme2.5_01997.1_g00008.1, Sme2.5_01999.1_g00002.1, Sme2.5_01999.1_g00009.1, Sme2.5_02000.1_g00004.1, Sme2.5_02000.1_g00005.1, Sme2.5_02000.1_g00006.1, Sme2.5_02001.1_g00011.1, Sme2.5_02001.1_g00012.1, Sme2.5_02002.1_g00004.1, Sme2.5_02007.1_g00007.1, Sme2.5_02009.1_g00005.1, Sme2.5_02012.1_g00008.1, Sme2.5_02014.1_g00008.1, Sme2.5_02017.1_g00005.1, Sme2.5_02017.1_g00006.1, Sme2.5_02022.1_g00003.1, Sme2.5_02022.1_g00006.1, Sme2.5_02023.1_g00003.1, Sme2.5_02025.1_g00005.1, Sme2.5_02025.1_g00007.1, Sme2.5_02028.1_g00009.1, Sme2.5_02028.1_g00012.1, Sme2.5_02028.1_g00013.1, Sme2.5_02029.1_g00004.1,
Sme2.5_02029.1_g00008.1, Sme2.5_02030.1_g00010.1, Sme2.5_02031.1_g00001.1, Sme2.5_02031.1_g00003.1, Sme2.5_02031.1_g00006.1, Sme2.5_02033.1_g00004.1, Sme2.5_02035.1_g00008.1, Sme2.5_02036.1_g00004.1, Sme2.5_02039.1_g00001.1, Sme2.5_02039.1_g00002.1, Sme2.5_02040.1_g00008.1, Sme2.5_02042.1_g00002.1, Sme2.5_02042.1_g00006.1, Sme2.5_02043.1_g00004.1, Sme2.5_02047.1_g00007.1, Sme2.5_02048.1_g00006.1, Sme2.5_02049.1_g00004.1, Sme2.5_02049.1_g00005.1, Sme2.5_02049.1_g00007.1, Sme2.5_02050.1_g00006.1, Sme2.5_02050.1_g00007.1, Sme2.5_02052.1_g00008.1, Sme2.5_02053.1_g00004.1, Sme2.5_02055.1_g00002.1, Sme2.5_02055.1_g00008.1,
Sme2.5_02057.1_g00002.1, Sme2.5_02057.1_g00007.1, Sme2.5_02057.1_g00010.1, Sme2.5_02059.1_g00003.1, Sme2.5_02060.1_g00004.1, Sme2.5_02060.1_g00005.1, Sme2.5_02062.1_g00002.1, Sme2.5_02062.1_g00009.1, Sme2.5_02068.1_g00001.1, Sme2.5_02069.1_g00006.1, Sme2.5_02071.1_g00013.1, Sme2.5_02073.1_g00001.1, Sme2.5_02073.1_g00005.1, Sme2.5_02074.1_g00009.1, Sme2.5_02075.1_g00001.1, Sme2.5_02075.1_g00006.1, Sme2.5_02076.1_g00012.1, Sme2.5_02077.1_g00005.1, Sme2.5_02078.1_g00001.1, Sme2.5_02078.1_g00008.1, Sme2.5_02079.1_g00012.1, Sme2.5_02080.1_g00007.1, Sme2.5_02081.1_g00002.1, Sme2.5_02081.1_g00003.1, Sme2.5_02081.1_g00014.1,
Sme2.5_02082.1_g00002.1, Sme2.5_02083.1_g00002.1, Sme2.5_02084.1_g00002.1, Sme2.5_02085.1_g00009.1, Sme2.5_02087.1_g00003.1, Sme2.5_02087.1_g00007.1, Sme2.5_02090.1_g00003.1, Sme2.5_02090.1_g00006.1, Sme2.5_02091.1_g00004.1, Sme2.5_02092.1_g00002.1, Sme2.5_02092.1_g00006.1, Sme2.5_02092.1_g00008.1, Sme2.5_02093.1_g00002.1, Sme2.5_02093.1_g00004.1, Sme2.5_02098.1_g00007.1, Sme2.5_02100.1_g00005.1, Sme2.5_02101.1_g00003.1, Sme2.5_02102.1_g00002.1, Sme2.5_02102.1_g00005.1, Sme2.5_02102.1_g00007.1, Sme2.5_02103.1_g00009.1, Sme2.5_02106.1_g00010.1, Sme2.5_02107.1_g00004.1, Sme2.5_02107.1_g00005.1, Sme2.5_02108.1_g00002.1,
Sme2.5_02108.1_g00008.1, Sme2.5_02109.1_g00004.1, Sme2.5_02112.1_g00006.1, Sme2.5_02115.1_g00007.1, Sme2.5_02117.1_g00004.1, Sme2.5_02117.1_g00007.1, Sme2.5_02118.1_g00007.1, Sme2.5_02118.1_g00013.1, Sme2.5_02118.1_g00019.1, Sme2.5_02119.1_g00006.1, Sme2.5_02119.1_g00008.1, Sme2.5_02121.1_g00002.1, Sme2.5_02121.1_g00004.1, Sme2.5_02123.1_g00004.1, Sme2.5_02124.1_g00003.1, Sme2.5_02128.1_g00003.1, Sme2.5_02128.1_g00006.1, Sme2.5_02133.1_g00001.1, Sme2.5_02133.1_g00004.1, Sme2.5_02134.1_g00005.1, Sme2.5_02135.1_g00002.1, Sme2.5_02136.1_g00006.1, Sme2.5_02137.1_g00010.1, Sme2.5_02140.1_g00003.1, Sme2.5_02142.1_g00003.1,
Sme2.5_02142.1_g00005.1, Sme2.5_02144.1_g00004.1, Sme2.5_02146.1_g00007.1, Sme2.5_02146.1_g00008.1, Sme2.5_02148.1_g00006.1, Sme2.5_02150.1_g00001.1, Sme2.5_02152.1_g00003.1, Sme2.5_02152.1_g00007.1, Sme2.5_02152.1_g00009.1, Sme2.5_02153.1_g00008.1, Sme2.5_02153.1_g00011.1, Sme2.5_02157.1_g00004.1, Sme2.5_02157.1_g00005.1, Sme2.5_02158.1_g00004.1, Sme2.5_02158.1_g00011.1, Sme2.5_02159.1_g00010.1, Sme2.5_02161.1_g00006.1, Sme2.5_02164.1_g00007.1, Sme2.5_02165.1_g00008.1, Sme2.5_02166.1_g00005.1, Sme2.5_02167.1_g00006.1, Sme2.5_02170.1_g00012.1, Sme2.5_02171.1_g00008.1, Sme2.5_02173.1_g00002.1, Sme2.5_02174.1_g00003.1,
Sme2.5_02176.1_g00010.1, Sme2.5_02184.1_g00001.1, Sme2.5_02185.1_g00001.1, Sme2.5_02185.1_g00005.1, Sme2.5_02185.1_g00006.1, Sme2.5_02185.1_g00010.1, Sme2.5_02187.1_g00005.1, Sme2.5_02188.1_g00001.1, Sme2.5_02188.1_g00006.1, Sme2.5_02188.1_g00008.1, Sme2.5_02189.1_g00009.1, Sme2.5_02190.1_g00007.1, Sme2.5_02192.1_g00001.1, Sme2.5_02192.1_g00008.1, Sme2.5_02193.1_g00004.1, Sme2.5_02195.1_g00010.1, Sme2.5_02196.1_g00005.1, Sme2.5_02198.1_g00001.1, Sme2.5_02198.1_g00002.1, Sme2.5_02198.1_g00003.1, Sme2.5_02199.1_g00005.1, Sme2.5_02199.1_g00007.1, Sme2.5_02199.1_g00008.1, Sme2.5_02202.1_g00006.1, Sme2.5_02205.1_g00008.1,
Sme2.5_02207.1_g00003.1, Sme2.5_02208.1_g00001.1, Sme2.5_02208.1_g00004.1, Sme2.5_02209.1_g00005.1, Sme2.5_02210.1_g00002.1, Sme2.5_02210.1_g00005.1, Sme2.5_02213.1_g00009.1, Sme2.5_02214.1_g00001.1, Sme2.5_02214.1_g00002.1, Sme2.5_02217.1_g00002.1, Sme2.5_02218.1_g00003.1, Sme2.5_02219.1_g00003.1, Sme2.5_02219.1_g00005.1, Sme2.5_02219.1_g00006.1, Sme2.5_02222.1_g00002.1, Sme2.5_02223.1_g00003.1, Sme2.5_02224.1_g00007.1, Sme2.5_02225.1_g00002.1, Sme2.5_02225.1_g00003.1, Sme2.5_02225.1_g00005.1, Sme2.5_02225.1_g00006.1, Sme2.5_02228.1_g00005.1, Sme2.5_02228.1_g00007.1, Sme2.5_02228.1_g00008.1, Sme2.5_02228.1_g00010.1,
Sme2.5_02229.1_g00009.1, Sme2.5_02230.1_g00001.1, Sme2.5_02230.1_g00003.1, Sme2.5_02230.1_g00009.1, Sme2.5_02230.1_g00012.1, Sme2.5_02230.1_g00014.1, Sme2.5_02232.1_g00004.1, Sme2.5_02233.1_g00006.1, Sme2.5_02233.1_g00010.1, Sme2.5_02234.1_g00002.1, Sme2.5_02234.1_g00005.1, Sme2.5_02235.1_g00006.1, Sme2.5_02236.1_g00006.1, Sme2.5_02237.1_g00008.1, Sme2.5_02244.1_g00001.1, Sme2.5_02244.1_g00008.1, Sme2.5_02246.1_g00001.1, Sme2.5_02247.1_g00011.1, Sme2.5_02248.1_g00002.1, Sme2.5_02248.1_g00011.1, Sme2.5_02249.1_g00011.1, Sme2.5_02251.1_g00006.1, Sme2.5_02253.1_g00007.1, Sme2.5_02254.1_g00005.1, Sme2.5_02256.1_g00004.1,
Sme2.5_02257.1_g00004.1, Sme2.5_02257.1_g00007.1, Sme2.5_02263.1_g00004.1, Sme2.5_02266.1_g00005.1, Sme2.5_02266.1_g00009.1, Sme2.5_02267.1_g00002.1, Sme2.5_02267.1_g00008.1, Sme2.5_02268.1_g00007.1, Sme2.5_02268.1_g00009.1, Sme2.5_02273.1_g00009.1, Sme2.5_02274.1_g00002.1, Sme2.5_02276.1_g00003.1, Sme2.5_02276.1_g00004.1, Sme2.5_02276.1_g00005.1, Sme2.5_02280.1_g00004.1, Sme2.5_02281.1_g00003.1, Sme2.5_02281.1_g00004.1, Sme2.5_02284.1_g00013.1, Sme2.5_02285.1_g00007.1, Sme2.5_02289.1_g00001.1, Sme2.5_02289.1_g00002.1, Sme2.5_02289.1_g00007.1, Sme2.5_02290.1_g00001.1, Sme2.5_02290.1_g00005.1, Sme2.5_02291.1_g00005.1,
Sme2.5_02291.1_g00008.1, Sme2.5_02292.1_g00001.1, Sme2.5_02292.1_g00002.1, Sme2.5_02292.1_g00003.1, Sme2.5_02294.1_g00006.1, Sme2.5_02296.1_g00002.1, Sme2.5_02298.1_g00005.1, Sme2.5_02299.1_g00005.1, Sme2.5_02301.1_g00008.1, Sme2.5_02302.1_g00006.1, Sme2.5_02303.1_g00004.1, Sme2.5_02304.1_g00006.1, Sme2.5_02305.1_g00002.1, Sme2.5_02305.1_g00003.1, Sme2.5_02305.1_g00005.1, Sme2.5_02305.1_g00008.1, Sme2.5_02307.1_g00004.1, Sme2.5_02308.1_g00003.1, Sme2.5_02308.1_g00010.1, Sme2.5_02309.1_g00007.1, Sme2.5_02309.1_g00015.1, Sme2.5_02311.1_g00005.1, Sme2.5_02312.1_g00007.1, Sme2.5_02314.1_g00003.1, Sme2.5_02316.1_g00005.1,
Sme2.5_02317.1_g00008.1, Sme2.5_02320.1_g00003.1, Sme2.5_02321.1_g00005.1, Sme2.5_02322.1_g00001.1, Sme2.5_02322.1_g00008.1, Sme2.5_02324.1_g00004.1, Sme2.5_02325.1_g00013.1, Sme2.5_02327.1_g00001.1, Sme2.5_02330.1_g00007.1, Sme2.5_02331.1_g00001.1, Sme2.5_02333.1_g00001.1, Sme2.5_02334.1_g00004.1, Sme2.5_02335.1_g00005.1, Sme2.5_02336.1_g00001.1, Sme2.5_02337.1_g00005.1, Sme2.5_02341.1_g00005.1, Sme2.5_02343.1_g00004.1, Sme2.5_02347.1_g00002.1, Sme2.5_02348.1_g00006.1, Sme2.5_02349.1_g00002.1, Sme2.5_02350.1_g00002.1, Sme2.5_02355.1_g00012.1, Sme2.5_02357.1_g00007.1, Sme2.5_02358.1_g00003.1, Sme2.5_02358.1_g00004.1,
Sme2.5_02359.1_g00003.1, Sme2.5_02362.1_g00002.1, Sme2.5_02362.1_g00005.1, Sme2.5_02362.1_g00007.1, Sme2.5_02363.1_g00005.1, Sme2.5_02364.1_g00008.1, Sme2.5_02366.1_g00005.1, Sme2.5_02368.1_g00006.1, Sme2.5_02369.1_g00006.1, Sme2.5_02370.1_g00002.1, Sme2.5_02370.1_g00006.1, Sme2.5_02374.1_g00005.1, Sme2.5_02375.1_g00005.1, Sme2.5_02375.1_g00007.1, Sme2.5_02377.1_g00006.1, Sme2.5_02377.1_g00008.1, Sme2.5_02377.1_g00009.1, Sme2.5_02380.1_g00004.1, Sme2.5_02384.1_g00001.1, Sme2.5_02384.1_g00005.1, Sme2.5_02385.1_g00001.1, Sme2.5_02385.1_g00005.1, Sme2.5_02385.1_g00006.1, Sme2.5_02387.1_g00004.1, Sme2.5_02388.1_g00001.1,
Sme2.5_02393.1_g00008.1, Sme2.5_02397.1_g00003.1, Sme2.5_02400.1_g00004.1, Sme2.5_02403.1_g00002.1, Sme2.5_02408.1_g00005.1, Sme2.5_02408.1_g00007.1, Sme2.5_02412.1_g00005.1, Sme2.5_02413.1_g00002.1, Sme2.5_02415.1_g00004.1, Sme2.5_02416.1_g00004.1, Sme2.5_02417.1_g00005.1, Sme2.5_02418.1_g00008.1, Sme2.5_02418.1_g00011.1, Sme2.5_02420.1_g00017.1, Sme2.5_02422.1_g00004.1, Sme2.5_02422.1_g00005.1, Sme2.5_02423.1_g00002.1, Sme2.5_02424.1_g00003.1, Sme2.5_02426.1_g00002.1, Sme2.5_02427.1_g00002.1, Sme2.5_02429.1_g00004.1, Sme2.5_02431.1_g00005.1, Sme2.5_02432.1_g00006.1, Sme2.5_02433.1_g00007.1, Sme2.5_02433.1_g00017.1,
Sme2.5_02434.1_g00003.1, Sme2.5_02435.1_g00001.1, Sme2.5_02438.1_g00007.1, Sme2.5_02439.1_g00003.1, Sme2.5_02440.1_g00003.1, Sme2.5_02442.1_g00007.1, Sme2.5_02443.1_g00004.1, Sme2.5_02446.1_g00002.1, Sme2.5_02449.1_g00001.1, Sme2.5_02450.1_g00007.1, Sme2.5_02451.1_g00002.1, Sme2.5_02451.1_g00003.1, Sme2.5_02452.1_g00002.1, Sme2.5_02452.1_g00004.1, Sme2.5_02453.1_g00001.1, Sme2.5_02455.1_g00002.1, Sme2.5_02455.1_g00003.1, Sme2.5_02456.1_g00004.1, Sme2.5_02456.1_g00009.1, Sme2.5_02458.1_g00001.1, Sme2.5_02458.1_g00005.1, Sme2.5_02459.1_g00003.1, Sme2.5_02460.1_g00006.1, Sme2.5_02460.1_g00008.1, Sme2.5_02461.1_g00005.1,
Sme2.5_02462.1_g00002.1, Sme2.5_02463.1_g00004.1, Sme2.5_02463.1_g00005.1, Sme2.5_02464.1_g00004.1, Sme2.5_02465.1_g00003.1, Sme2.5_02465.1_g00008.1, Sme2.5_02471.1_g00006.1, Sme2.5_02472.1_g00009.1, Sme2.5_02473.1_g00003.1, Sme2.5_02476.1_g00006.1, Sme2.5_02477.1_g00007.1, Sme2.5_02477.1_g00009.1, Sme2.5_02487.1_g00002.1, Sme2.5_02489.1_g00002.1, Sme2.5_02489.1_g00005.1, Sme2.5_02490.1_g00001.1, Sme2.5_02491.1_g00003.1, Sme2.5_02492.1_g00003.1, Sme2.5_02495.1_g00003.1, Sme2.5_02495.1_g00004.1, Sme2.5_02497.1_g00005.1, Sme2.5_02498.1_g00006.1, Sme2.5_02500.1_g00007.1, Sme2.5_02501.1_g00006.1, Sme2.5_02502.1_g00003.1,
Sme2.5_02502.1_g00007.1, Sme2.5_02503.1_g00004.1, Sme2.5_02503.1_g00012.1, Sme2.5_02505.1_g00002.1, Sme2.5_02505.1_g00003.1, Sme2.5_02506.1_g00001.1, Sme2.5_02507.1_g00002.1, Sme2.5_02508.1_g00002.1, Sme2.5_02508.1_g00003.1, Sme2.5_02510.1_g00006.1, Sme2.5_02511.1_g00007.1, Sme2.5_02511.1_g00009.1, Sme2.5_02513.1_g00004.1, Sme2.5_02516.1_g00004.1, Sme2.5_02516.1_g00005.1, Sme2.5_02517.1_g00008.1, Sme2.5_02518.1_g00005.1, Sme2.5_02518.1_g00006.1, Sme2.5_02518.1_g00010.1, Sme2.5_02522.1_g00002.1, Sme2.5_02523.1_g00004.1, Sme2.5_02524.1_g00002.1, Sme2.5_02530.1_g00006.1, Sme2.5_02530.1_g00008.1, Sme2.5_02533.1_g00001.1,
Sme2.5_02533.1_g00002.1, Sme2.5_02533.1_g00012.1, Sme2.5_02537.1_g00001.1, Sme2.5_02537.1_g00009.1, Sme2.5_02537.1_g00010.1, Sme2.5_02538.1_g00001.1, Sme2.5_02540.1_g00008.1, Sme2.5_02544.1_g00004.1, Sme2.5_02544.1_g00005.1, Sme2.5_02545.1_g00001.1, Sme2.5_02547.1_g00003.1, Sme2.5_02547.1_g00005.1, Sme2.5_02548.1_g00002.1, Sme2.5_02548.1_g00005.1, Sme2.5_02549.1_g00002.1, Sme2.5_02551.1_g00007.1, Sme2.5_02553.1_g00002.1, Sme2.5_02553.1_g00003.1, Sme2.5_02555.1_g00004.1, Sme2.5_02556.1_g00008.1, Sme2.5_02556.1_g00009.1, Sme2.5_02557.1_g00014.1, Sme2.5_02557.1_g00017.1, Sme2.5_02559.1_g00004.1, Sme2.5_02560.1_g00002.1
